Vibrio cholerae infection - Pseudomonas mediterranea
KEGG pathway pmed05110
Organism: Pseudomonas mediterranea (Prokaryotes > Bacteria > other Gammaproteobacteria > Pseudomonas)
The steps and any description are KEGG's general ones. This genome's genes are matched to them by orthology.
Class: Human Diseases > Infectious disease: bacterial

[Interactions and regulation (reference wiring, genes placed by orthology)]
  Key: -> activation, -| inhibition, => induced expression, =| repressed expression, --- binding, -+- dissociation, ..> indirect effect, -/- lost interaction, ... state change.
  E3Z27_00110 [hlyA] -> Cl- (phosphorylation)

[Genes]
  E3Z27_00110: hypothetical protein [K10948]
  gbpA (E3Z27_02085): N-acetylglucosamine-binding protein A [K21712]
